Glyoxylate cycle in Flavobacterium xinjiangense

Class: Carbohydrate metabolism. Proteins placed by automatic annotation (unreviewed entries).

Sub-pathway: (S)-malate from isocitrate
Step 2 of 2: malate synthase (EC 2.3.3.9). Genes: SAMN05216269_10782 (A0A1M7LRD6)
  glyoxylate + acetyl-CoA + H2O = (S)-malate + CoA + H(+) [RHEA:18181]
